Organism: Ketogulonicigenium robustum. Proteins placed by automatic annotation (unreviewed entries).

Sub-pathway: 1-deoxy-D-xylulose 5-phosphate from D-glyceraldehyde 3-phosphate and pyruvate
Step 1 of 1: 1-deoxy-D-xylulose-5-phosphate synthase (EC 2.2.1.7). Genes: dxs (BVG79_00177, A0A1W6NX02)
  D-glyceraldehyde 3-phosphate + pyruvate + H(+) = 1-deoxy-D-xylulose 5-phosphate + CO2 [RHEA:12605]

Pathway: 1-deoxy-D-xylulose 5-phosphate biosynthesis (metabolic intermediate biosynthesis) in Ketogulonicigenium robustum.
